Organism: Companilactobacillus nuruki. Proteins placed by automatic annotation (unreviewed entries).

Sub-pathway: phosphatidylglycerol from CDP-diacylglycerol
Step 1 of 2: CDP-diacylglycerol--glycerol-3-phosphate 1-phosphatidyltransferase (EC 2.7.8.5). Genes: pgsA (CBP76_01965, A0A2N7AWZ1)
  a CDP-1,2-diacyl-sn-glycerol + sn-glycerol 3-phosphate = a 1,2-diacyl-sn-glycero-3-phospho-(1'-sn-glycero-3'-phosphate) + CMP + H(+) [RHEA:12593]

Pathway: phosphatidylglycerol biosynthesis (phospholipid metabolism) in Companilactobacillus nuruki.
